DTTP biosynthesis in Roseitalea porphyridii

Class: Pyrimidine metabolism. Proteins placed by automatic annotation (unreviewed entries).

Member: thymidylate synthase (EC 2.1.1.45). Genes: thyA (E0E05_13070, A0A4P6V2N6)
  dUMP + (6R)-5,10-methylene-5,6,7,8-tetrahydrofolate = 7,8-dihydrofolate + dTMP [RHEA:12104]
